Pathway: Ubiquinone and other terpenoid-quinone biosynthesis - Amaranthus tricolor (tampala)
KEGG pathway atri00130
Organism: Amaranthus tricolor (tampala) (Eukaryotes > Plants > Eudicots > Amaranth family)
The steps and any description are KEGG's general ones. This genome's genes are matched to them by orthology.
Class: Metabolism > Metabolism of cofactors and vitamins

Ubiquinone (UQ), also called coenzyme Q, and plastoquinone (PQ) are electron carriers in oxidative phosphorylation and photosynthesis, respectively. The quinoid nucleus of ubiquinone is derived from the shikimate pathway; 4-hydroxybenzoate is directly formed from chorismate in bacteria, while it can be formed from either chorismate or tyrosine in yeast. The following biosynthesis of terpenoid moiety involves reactions of prenylation, decarboxylation, and three hydroxylations alternating with three methylations. The order of these reactions are somewhat different between bacteria and yeast. Phylloquinone (vitamin K1), menaquinone (vitamin K2), and tocopherol (vitamin E) are fat-soluble vitamins. Phylloquinone is a compound present in all photosynthetic plants serving as a cofactor for photosystem I-mediated electron transport. Menaquinone is an obligatory component of the electron-transfer pathway in bacteria.

Tocopherol/tocotorienol biosynthesis, homogentisate + phytyl/geranylgeranyl-PP => tocopherol/tocotorienol (module M00112, complete in this genome):
(1) Phytyl diphosphate + Homogentisate => 2-Methyl-6-phytylquinol. Phytyl diphosphate + Homogentisate <=> 2-Methyl-6-phytylquinol + Diphosphate + CO2 (R07500, EC 2.5.1.115). Catalysed by homogentisate phytyltransferase / homogentisate geranylgeranyltransferase: 130814799, 130815201.
(2) 2-Methyl-6-phytylquinol => 2,3-Dimethyl-5-phytylquinol. 2-Methyl-6-phytylquinol + S-Adenosyl-L-methionine <=> 2,3-Dimethyl-5-phytylquinol + S-Adenosyl-L-homocysteine (R07501, EC 2.1.1.295). Catalysed by MPBQ/MSBQ methyltransferase: 130798551, 130800249.
(3) 2,3-Dimethyl-5-phytylquinol <=> gamma-Tocopherol (R07502, EC 5.5.1.24). Catalysed by tocopherol cyclase: 130802855, 130802856.
(4) gamma-Tocopherol => alpha-Tocopherol. S-Adenosyl-L-methionine + gamma-Tocopherol <=> S-Adenosyl-L-homocysteine + alpha-Tocopherol (R07236, EC 2.1.1.95). Catalysed by tocopherol O-methyltransferase: 130823885, 130808217, 130825775.
(5) From the product of step 1: 2-Methyl-6-phytylquinol <=> delta-Tocopherol (R07503, EC 5.5.1.24). Catalysed by tocopherol cyclase: 130802855, 130802856.
(6) delta-Tocopherol => beta-Tocopherol. delta-Tocopherol + S-Adenosyl-L-methionine <=> beta-Tocopherol + S-Adenosyl-L-homocysteine (R07504, EC 2.1.1.95). Catalysed by tocopherol O-methyltransferase: 130823885, 130808217, 130825775.
(7) From the substrate of step 1: Geranylgeranyl diphosphate + Homogentisate => 6-Geranylgeranyl-2-methylbenzene-1,4-diol. Geranylgeranyl diphosphate + Homogentisate <=> Diphosphate + 6-Geranylgeranyl-2-methylbenzene-1,4-diol + CO2 (R10708, EC 2.5.1.116). Catalysed by homogentisate phytyltransferase / homogentisate geranylgeranyltransferase: 130814799, 130815201.
(8) 6-Geranylgeranyl-2-methylbenzene-1,4-diol => 6-Geranylgeranyl-2,3-dimethylbenzene-1,4-diol. S-Adenosyl-L-methionine + 6-Geranylgeranyl-2-methylbenzene-1,4-diol <=> S-Adenosyl-L-homocysteine + 6-Geranylgeranyl-2,3-dimethylbenzene-1,4-diol (R10710, EC 2.1.1.295). Catalysed by MPBQ/MSBQ methyltransferase: 130798551, 130800249.
(9) 6-Geranylgeranyl-2,3-dimethylbenzene-1,4-diol => gamma-Tocotrienol. gamma-Tocotrienol <=> 6-Geranylgeranyl-2,3-dimethylbenzene-1,4-diol (R10624, EC 5.5.1.24). Catalysed by tocopherol cyclase: 130802855, 130802856.
(10) gamma-Tocotrienol => alpha-Tocotrienol. S-Adenosyl-L-methionine + gamma-Tocotrienol <=> S-Adenosyl-L-homocysteine + alpha-Tocotrienol (R10491, EC 2.1.1.95). Catalysed by tocopherol O-methyltransferase: 130823885, 130808217, 130825775.
(11) From the product of step 7: 6-Geranylgeranyl-2-methylbenzene-1,4-diol => delta-Tocotrienol. delta-Tocotrienol <=> 6-Geranylgeranyl-2-methylbenzene-1,4-diol (R10623, EC 5.5.1.24). Catalysed by tocopherol cyclase: 130802855, 130802856.
(12) delta-Tocotrienol => beta-Tocotrienol. S-Adenosyl-L-methionine + delta-Tocotrienol <=> S-Adenosyl-L-homocysteine + beta-Tocotrienol (R10492, EC 2.1.1.95). Catalysed by tocopherol O-methyltransferase: 130823885, 130808217, 130825775.

Phylloquinone biosynthesis, chorismate (+ phytyl-PP) => phylloquinol (module M00932, complete in this genome):
(1) Chorismate <=> Isochorismate (R01717, EC 5.4.4.2). Catalysed by menaquinone-specific isochorismate synthase: 130813839; isochorismate synthase / 2-succinyl-5-enolpyruvyl-6-hydroxy-3-cyclohexene-1-carboxylate synthase / 2-succinyl-6-hydroxy-2,4-cyclohexadiene-1-carboxylate synthase / o-succinylbenzoate synthase: 130818007.
(2) Isochorismate => 2-Succinyl-5-enolpyruvyl-6-hydroxy-3-cyclohexene-1-carboxylate. Isochorismate + 2-Oxoglutarate <=> 2-Succinyl-5-enolpyruvyl-6-hydroxy-3-cyclohexene-1-carboxylate + CO2 (R08165, EC 2.2.1.9). Catalysed by isochorismate synthase / 2-succinyl-5-enolpyruvyl-6-hydroxy-3-cyclohexene-1-carboxylate synthase / 2-succinyl-6-hydroxy-2,4-cyclohexadiene-1-carboxylate synthase / o-succinylbenzoate synthase: 130818007.
(3) 2-Succinyl-5-enolpyruvyl-6-hydroxy-3-cyclohexene-1-carboxylate => (1R,6R)-6-Hydroxy-2-succinylcyclohexa-2,4-diene-1-carboxylate. 2-Succinyl-5-enolpyruvyl-6-hydroxy-3-cyclohexene-1-carboxylate <=> (1R,6R)-6-Hydroxy-2-succinylcyclohexa-2,4-diene-1-carboxylate + Pyruvate (R08166, EC 4.2.99.20). Catalysed by isochorismate synthase / 2-succinyl-5-enolpyruvyl-6-hydroxy-3-cyclohexene-1-carboxylate synthase / 2-succinyl-6-hydroxy-2,4-cyclohexadiene-1-carboxylate synthase / o-succinylbenzoate synthase: 130818007.
(4) (1R,6R)-6-Hydroxy-2-succinylcyclohexa-2,4-diene-1-carboxylate => 2-Succinylbenzoate. 2-Succinylbenzoate + H2O <=> (1R,6R)-6-Hydroxy-2-succinylcyclohexa-2,4-diene-1-carboxylate (R04031, EC 4.2.1.113). Catalysed by isochorismate synthase / 2-succinyl-5-enolpyruvyl-6-hydroxy-3-cyclohexene-1-carboxylate synthase / 2-succinyl-6-hydroxy-2,4-cyclohexadiene-1-carboxylate synthase / o-succinylbenzoate synthase: 130818007.
(5) 2-Succinylbenzoate => 2-Succinylbenzoyl-CoA. ATP + 2-Succinylbenzoate + CoA <=> AMP + Diphosphate + 2-Succinylbenzoyl-CoA (R04030, EC 6.2.1.26). Catalysed by o-succinylbenzoate---CoA ligase: 130818100.
(6) 2-Succinylbenzoyl-CoA <=> 1,4-Dihydroxy-2-naphthoyl-CoA. 2-Succinylbenzoyl-CoA <=> 1,4-Dihydroxy-2-naphthoyl-CoA + H2O (R07263, EC 4.1.3.36). Catalysed by naphthoate synthase: 130808858.
(7) 1,4-Dihydroxy-2-naphthoyl-CoA => 1,4-Dihydroxy-2-naphthoate. 1,4-Dihydroxy-2-naphthoyl-CoA + H2O <=> 1,4-Dihydroxy-2-naphthoate + CoA (R07262, EC 3.1.2.28). Catalysed by 1,4-dihydroxy-2-naphthoyl-CoA hydrolase: 130804821, 130804827.
(8) 1,4-Dihydroxy-2-naphthoate => 2-Carboxy-1,4-naphthoquinone. Reaction R12254. No gene is listed for this step.
(9) 2-Carboxy-1,4-naphthoquinone + Phytyl diphosphate => 2-Phytyl-1,4-naphthoquinone. Phytyl diphosphate + 2-Carboxy-1,4-naphthoquinone <=> 2-Phytyl-1,4-naphthoquinone + Diphosphate + CO2 (R12255, EC 2.5.1.130). Catalysed by 2-carboxy-1,4-naphthoquinone phytyltransferase: 130805867.
(10) 2-Phytyl-1,4-naphthoquinone => Demethylphylloquinol. 2-Phytyl-1,4-naphthoquinone + NADPH + H+ <=> Demethylphylloquinol + NADP+ (R11061, EC 1.6.5.12). Catalysed by demethylphylloquinone reductase: 130828174.
(11) Demethylphylloquinol => Phylloquinol. Demethylphylloquinol + S-Adenosyl-L-methionine <=> Phylloquinol + S-Adenosyl-L-homocysteine (R04994, EC 2.1.1.329). Catalysed by demethylphylloquinol methyltransferase: 130820445.

Plastoquinone biosynthesis, homogentisate + solanesyl-PP => plastoquinol (module M00933, complete in this genome):
(1) Homogentisate + all-trans-Nonaprenyl diphosphate => 2-Methyl-6-solanyl-1,4-benzoquinol. Homogentisate + all-trans-Nonaprenyl diphosphate <=> 2-Methyl-6-solanyl-1,4-benzoquinol + Diphosphate + CO2 (R08782, EC 2.5.1.117). Catalysed by homogentisate solanesyltransferase: 130825112.
(2) 2-Methyl-6-solanyl-1,4-benzoquinol => Plastoquinol-9. S-Adenosyl-L-methionine + 2-Methyl-6-solanyl-1,4-benzoquinol <=> S-Adenosyl-L-homocysteine + Plastoquinol-9 (R10709, EC 2.1.1.295). Catalysed by MPBQ/MSBQ methyltransferase: 130798551, 130800249.

Ubiquinone biosynthesis, eukaryotes, 4-hydroxybenzoate + polyprenyl-PP => ubiquinone (module M00128, partly present):
(1) 4-Hydroxybenzoate + all-trans-Polyprenyl diphosphate => 4-Hydroxy-3-polyprenylbenzoate. all-trans-Polyprenyl diphosphate + 4-Hydroxybenzoate <=> 4-Hydroxy-3-polyprenylbenzoate + Diphosphate (R05000, EC 2.5.1.39). Catalysed by 4-hydroxybenzoate polyprenyltransferase: 130827401.
(2) 4-Hydroxy-3-polyprenylbenzoate => 3,4-Dihydroxy-5-polyprenylbenzoate. 4-Hydroxy-3-polyprenylbenzoate + 2 Reduced [2Fe-2S] ferredoxin + Oxygen + 2 H+ <=> 3,4-Dihydroxy-5-polyprenylbenzoate + 2 Oxidized [2Fe-2S] ferredoxin + H2O (R08770, EC 1.14.15.45). Catalysed by 4-hydroxy-3-polyprenylbenzoate 5-hydroxylase / 2-methoxy-6-polyprenylphenol 4-hydroxylase: 130827897.
(3) 3,4-Dihydroxy-5-polyprenylbenzoate => 3-Methoxy-4-hydroxy-5-polyprenylbenzoate. 3,4-Dihydroxy-5-polyprenylbenzoate + S-Adenosyl-L-methionine <=> 3-Methoxy-4-hydroxy-5-polyprenylbenzoate + S-Adenosyl-L-homocysteine (R08771, EC 2.1.1.114). Catalysed by polyprenyldihydroxybenzoate methyltransferase / 3-demethylubiquinol 3-O-methyltransferase: 130820410.
(4) 3-Methoxy-4-hydroxy-5-polyprenylbenzoate => 2-Polyprenyl-6-methoxyphenol. 3-Methoxy-4-hydroxy-5-polyprenylbenzoate <=> 2-Polyprenyl-6-methoxyphenol + CO2 (R08772, EC 4.1.1.130). Catalysed by 4-hydroxy-3-methoxy-5-polyprenylbenzoate decarboxylase: 130808518, 130821402.
(5) 2-Polyprenyl-6-methoxyphenol => 2-Methoxy-6-all-trans-polyprenyl-1,4-benzoquinol. 2-Polyprenyl-6-methoxyphenol + 2 Reduced [2Fe-2S] ferredoxin + Oxygen + 2 H+ <=> 2-Methoxy-6-all-trans-polyprenyl-1,4-benzoquinol + 2 Oxidized [2Fe-2S] ferredoxin + H2O (R13426, EC 1.14.15.46). Catalysed by 4-hydroxy-3-polyprenylbenzoate 5-hydroxylase / 2-methoxy-6-polyprenylphenol 4-hydroxylase: 130827897.
(6) 2-Methoxy-6-all-trans-polyprenyl-1,4-benzoquinol => 5-Methoxy-2-methyl-3-(all-trans-polyprenyl)benzene-1,4-diol. S-Adenosyl-L-methionine + 2-Methoxy-6-all-trans-polyprenyl-1,4-benzoquinol <=> S-Adenosyl-L-homocysteine + 5-Methoxy-2-methyl-3-(all-trans-polyprenyl)benzene-1,4-diol (R09737, EC 2.1.1.201). Catalysed by 2-methoxy-6-polyprenyl-1,4-benzoquinol methylase: 130808946.
(7) 5-Methoxy-2-methyl-3-(all-trans-polyprenyl)benzene-1,4-diol <=> 2-Polyprenyl-3-methyl-6-methoxy-1,4-benzoquinone. Reaction R13456. No gene is listed for this step.
(8) 2-Polyprenyl-3-methyl-6-methoxy-1,4-benzoquinone => 2-Polyprenyl-3-methyl-5-hydroxy-6-methoxy-1,4-benzoquinone. Reaction R13408. No gene is listed for this step.
(9) 2-Polyprenyl-3-methyl-5-hydroxy-6-methoxy-1,4-benzoquinone <=> Ubiquinone. 2-Polyprenyl-3-methyl-5-hydroxy-6-methoxy-1,4-benzoquinone + S-Adenosyl-L-methionine <=> Ubiquinone + S-Adenosyl-L-homocysteine (R08781, EC 2.1.1.64). Catalysed by polyprenyldihydroxybenzoate methyltransferase / 3-demethylubiquinol 3-O-methyltransferase: 130820410.

Further reactions:
  Phylloquinone => Phylloquinol. Phylloquinone + NADH + H+ <=> Phylloquinol + NAD+ (R03816, EC 1.6.5.2). Catalysed by NAD(P)H dehydrogenase (quinone): 130818078, 130820491, 130807274, 130826863, 130814996.
  Menaquinone => Menaquinol. Menaquinone + H+ + NADH <=> Menaquinol + NAD+ (R02964, EC 1.6.5.2). Catalysed by NAD(P)H dehydrogenase (quinone): 130818078, 130820491, 130807274, 130826863, 130814996.
  L-Tyrosine => 3-(4-Hydroxyphenyl)pyruvate. L-Tyrosine + 2-Oxoglutarate <=> 3-(4-Hydroxyphenyl)pyruvate + L-Glutamate (R00734, EC 2.6.1.5). Catalysed by tyrosine aminotransferase: 130821414, 130809475, 130801494.
  3-(4-Hydroxyphenyl)pyruvate => Homogentisate. 3-(4-Hydroxyphenyl)pyruvate + Oxygen <=> Homogentisate + CO2 (R02521, EC 1.13.11.27). Catalysed by 4-hydroxyphenylpyruvate dioxygenase: 130800400, 130802891.
  3-(4-Hydroxyphenyl)pyruvate => (R)-3-(4-Hydroxyphenyl)lactate. (R)-3-(4-Hydroxyphenyl)lactate + NAD+ <=> 3-(4-Hydroxyphenyl)pyruvate + NADH + H+ (R03337, EC 1.1.1.237). Catalysed by hydroxyphenylpyruvate reductase: 130805325.
  4-Coumarate => p-Coumaroyl-CoA. ATP + 4-Coumarate + CoA <=> AMP + Diphosphate + p-Coumaroyl-CoA (R01616, EC 6.2.1.12). Catalysed by 4-coumarate--CoA ligase: 130820390, 130824503, 130808925, 130797682, 130798435, 130800438, 130801676, 130814686.
  3-(4-Hydroxyphenyl)pyruvate => (R)-3-(4-Hydroxyphenyl)lactate. (R)-3-(4-Hydroxyphenyl)lactate + NADP+ <=> 3-(4-Hydroxyphenyl)pyruvate + NADPH + H+ (R03339, EC 1.1.1.237). Catalysed by hydroxyphenylpyruvate reductase: 130805325.
  2-Hexaprenyl-3-methyl-5-hydroxy-6-methoxy-1,4-benzoquinone => Ubiquinone. 2-Hexaprenyl-3-methyl-5-hydroxy-6-methoxy-1,4-benzoquinone + S-Adenosyl-L-methionine <=> Ubiquinone-6 + S-Adenosyl-L-homocysteine (R02175, EC 2.1.1.64). Catalysed by polyprenyldihydroxybenzoate methyltransferase / 3-demethylubiquinol 3-O-methyltransferase: 130820410.
  trans-Cinnamate => 4-Coumarate. trans-Cinnamate + [Reduced NADPH---hemoprotein reductase] + Oxygen <=> 4-Coumarate + [Oxidized NADPH---hemoprotein reductase] + H2O (R02253, EC 1.14.14.91). Catalysed by trans-cinnamate 4-monooxygenase: 130797825, 130827118, 130827238, 130812560, 130812562.
  S-Adenosyl-L-methionine + 3-Demethylubiquinone-9 <=> S-Adenosyl-L-homocysteine + Ubiquinone-9 (R07235, EC 2.1.1.64). Catalysed by polyprenyldihydroxybenzoate methyltransferase / 3-demethylubiquinol 3-O-methyltransferase: 130820410.
  2-Polyprenyl-6-methoxyphenol + Oxygen <=> 2-Polyprenyl-6-methoxy-1,4-benzoquinone + H2O (R08773, EC 1.14.13.-). Catalysed by 4-hydroxy-3-polyprenylbenzoate 5-hydroxylase / 2-methoxy-6-polyprenylphenol 4-hydroxylase: 130827897.
  2-Polyprenyl-6-methoxy-1,4-benzoquinone + S-Adenosyl-L-methionine <=> 2-Polyprenyl-3-methyl-6-methoxy-1,4-benzoquinone + S-Adenosyl-L-homocysteine (R08774). Catalysed by 2-methoxy-6-polyprenyl-1,4-benzoquinol methylase: 130808946.

Modules complete in this genome:
  Tocopherol/tocotorienol biosynthesis, homogentisate + phytyl/geranylgeranyl-PP => tocopherol/tocotorienol (M00112)
  Phylloquinone biosynthesis, chorismate (+ phytyl-PP) => phylloquinol (M00932)
  Plastoquinone biosynthesis, homogentisate + solanesyl-PP => plastoquinol (M00933)
